# O-Antigen nucleotide sugar biosynthesis - Dyadobacter chenhuakuii
KEGG pathway dyc00541
Organism: Dyadobacter chenhuakuii (Prokaryotes > Bacteria > Bacteroidota > Dyadobacter)
Derived from the reference map by orthology, which does not show that the pathway is active here.
Class: Metabolism > Glycan biosynthesis and metabolism

## ADP-LDmanHep biosynthesis, sedoheptulose-7P => ADP-LDmanHep (module M00064, complete in this genome)
(1) Sedoheptulose 7-phosphate <=> D-glycero-beta-D-manno-Heptose 7-phosphate (R05645, EC 5.3.1.28). Catalysed by D-sedoheptulose 7-phosphate isomerase: lpcA (NFI80_18105).
(2) D-glycero-beta-D-manno-Heptose 7-phosphate => D-glycero-beta-D-manno-Heptose 1,7-bisphosphate. ATP + D-glycero-beta-D-manno-Heptose 7-phosphate <=> ADP + D-glycero-beta-D-manno-Heptose 1,7-bisphosphate (R05646, EC 2.7.1.167). Catalysed by D-glycero-beta-D-manno-heptose-7-phosphate kinase: NFI80_17530.
(3) D-glycero-beta-D-manno-Heptose 1,7-bisphosphate => D-glycero-beta-D-manno-Heptose 1-phosphate. D-glycero-beta-D-manno-Heptose 1,7-bisphosphate + H2O <=> D-glycero-beta-D-manno-Heptose 1-phosphate + Orthophosphate (R05647, EC 3.1.3.82). Catalysed by D-glycero-D-manno-heptose 1,7-bisphosphate phosphatase: NFI80_04165, NFI80_20345.
(4) D-glycero-beta-D-manno-Heptose 1-phosphate => ADP-D-glycero-beta-D-manno-heptose. ATP + D-glycero-beta-D-manno-Heptose 1-phosphate <=> Diphosphate + ADP-D-glycero-beta-D-manno-heptose (R05644, EC 2.7.7.70). Catalysed by D-glycero-beta-D-manno-heptose 1-phosphate adenylyltransferase: rfaE2 (NFI80_14425).
(5) ADP-D-glycero-beta-D-manno-heptose <=> ADP-L-glycero-beta-D-manno-heptose (R05176, EC 5.1.3.20). Catalysed by ADP-L-glycero-D-manno-heptose 6-epimerase: rfaD (NFI80_24555).

## CMP-KDO biosynthesis, ribulose-5P => CMP-KDO (module M00063, complete in this genome)
(1) D-Ribulose 5-phosphate <=> D-Arabinose 5-phosphate. D-Arabinose 5-phosphate <=> D-Ribulose 5-phosphate (R01530, EC 5.3.1.13). Catalysed by arabinose-5-phosphate isomerase: NFI80_19550.
(2) D-Arabinose 5-phosphate => 3-Deoxy-D-manno-octulosonate 8-phosphate. 3-Deoxy-D-manno-octulosonate 8-phosphate + Orthophosphate <=> Phosphoenolpyruvate + D-Arabinose 5-phosphate + H2O (R03254, EC 2.5.1.55). Catalysed by 2-dehydro-3-deoxyphosphooctonate aldolase (KDO 8-P synthase): kdsA (NFI80_17925).
(3) 3-Deoxy-D-manno-octulosonate 8-phosphate => 3-Deoxy-D-manno-octulosonate. 3-Deoxy-D-manno-octulosonate 8-phosphate + H2O <=> 3-Deoxy-D-manno-octulosonate + Orthophosphate (R03350, EC 3.1.3.45). Catalysed by 3-deoxy-D-manno-octulosonate 8-phosphate phosphatase (KDO 8-P phosphatase): NFI80_19800.
(4) 3-Deoxy-D-manno-octulosonate => CMP-3-deoxy-D-manno-octulosonate. CTP + 3-Deoxy-D-manno-octulosonate <=> Diphosphate + CMP-3-deoxy-D-manno-octulosonate (R03351, EC 2.7.7.38). Catalysed by 3-deoxy-manno-octulosonate cytidylyltransferase (CMP-KDO synthetase): kdsB (NFI80_12025).

## dTDP-L-Rha biosynthesis, Glc-1P => dTDP-L-Rha (module M00793, complete in this genome)
(1) D-Glucose 1-phosphate => dTDP-glucose. dTTP + D-Glucose 1-phosphate <=> Diphosphate + dTDP-glucose (R02328, EC 2.7.7.24). Catalysed by glucose-1-phosphate thymidylyltransferase: rfbA (NFI80_22980).
(2) dTDP-glucose => dTDP-4-oxo-6-deoxy-D-glucose. dTDP-glucose <=> dTDP-4-oxo-6-deoxy-D-glucose + H2O (R06513, EC 4.2.1.46). Catalysed by dTDP-glucose 4,6-dehydratase: NFI80_22480, rfbB (NFI80_22985).
(3) dTDP-4-oxo-6-deoxy-D-glucose <=> dTDP-4-dehydro-beta-L-rhamnose (R06514, EC 5.1.3.13). Catalysed by dTDP-4-dehydrorhamnose 3,5-epimerase: rfbC (NFI80_22655).
(4) dTDP-4-dehydro-beta-L-rhamnose => dTDP-L-rhamnose. dTDP-L-rhamnose + NADP+ <=> dTDP-4-dehydro-beta-L-rhamnose + NADPH + H+ (R02777, EC 1.1.1.133). Catalysed by dTDP-4-dehydrorhamnose reductase: rfbD (NFI80_00915), NFI80_21385.

## UDP-GalNAcA biosynthesis, UDP-GlcNAc => UDP-GalNAcA (module M01036, complete in this genome)
(1) UDP-N-acetyl-alpha-D-glucosamine => UDP-N-acetyl-2-amino-2-deoxy-D-glucuronate. UDP-N-acetyl-alpha-D-glucosamine + 2 NAD+ + H2O <=> UDP-N-acetyl-2-amino-2-deoxy-D-glucuronate + 2 NADH + 2 H+ (R00421, EC 1.1.1.136). Catalysed by UDP-N-acetyl-D-glucosamine/UDP-N-acetyl-D-galactosamine dehydrogenase: NFI80_14200.
(2) UDP-N-acetyl-2-amino-2-deoxy-D-glucuronate <=> UDP-N-acetyl-D-galactosaminuronic acid (R08706, EC 5.1.3.45). Catalysed by UDP-N-acetylglucosamine/UDP-N-acetyl-alpha-D-glucosaminouronate 4-epimerase: NFI80_14205.
(3) From the substrate of step 1: UDP-N-acetyl-alpha-D-glucosamine <=> UDP-N-acetyl-D-galactosamine (R00418, EC 5.1.3.7). Catalysed by UDP-N-acetylglucosamine/UDP-N-acetyl-alpha-D-glucosaminouronate 4-epimerase: NFI80_14205.
(4) UDP-N-acetyl-D-galactosamine => UDP-N-acetyl-D-galactosaminuronic acid. UDP-N-acetyl-D-galactosamine + 2 NAD+ + H2O <=> UDP-N-acetyl-D-galactosaminuronic acid + 2 NADH + 2 H+ (R06894, EC 1.1.1.-). Catalysed by UDP-N-acetyl-D-glucosamine/UDP-N-acetyl-D-galactosamine dehydrogenase: NFI80_14200.

## GDP-L-Fuc biosynthesis, GDP-Man => GDP-L-Fuc (module M01016, complete in this genome)
(1) GDP-mannose => GDP-4-dehydro-6-deoxy-D-mannose. GDP-mannose <=> GDP-4-dehydro-6-deoxy-D-mannose + H2O (R00888, EC 4.2.1.47). Catalysed by GDPmannose 4,6-dehydratase: gmd (NFI80_01015), gmd (NFI80_17730).
(2) GDP-4-dehydro-6-deoxy-D-mannose => GDP-L-fucose. GDP-L-fucose + NADP+ <=> GDP-4-dehydro-6-deoxy-D-mannose + NADPH + H+ (R05692, EC 1.1.1.271). Catalysed by GDP-L-fucose synthase: NFI80_01020, NFI80_18765.

## GDP-DDmanHep biosynthesis, sedoheptulose-7P => GDP-DDmanHep (module M01028, partly present)
(1) Sedoheptulose 7-phosphate <=> D-glycero-alpha-D-manno-Heptose 7-phosphate (R09769, EC 5.3.1.28). Catalysed by D-sedoheptulose 7-phosphate isomerase: lpcA.
(2) D-glycero-alpha-D-manno-Heptose 7-phosphate => D-glycero-alpha-D-manno-Heptose 1,7-bisphosphate. D-glycero-alpha-D-manno-Heptose 7-phosphate + ATP <=> D-glycero-alpha-D-manno-Heptose 1,7-bisphosphate + ADP (R09770, EC 2.7.1.168). Catalysed by D-glycero-alpha-D-manno-heptose-7-phosphate kinase: NFI80_14045.
(3) D-glycero-alpha-D-manno-Heptose 1,7-bisphosphate => D-glycero-alpha-D-manno-Heptose 1-phosphate. D-glycero-alpha-D-manno-Heptose 1,7-bisphosphate + H2O <=> D-glycero-alpha-D-manno-Heptose 1-phosphate + Orthophosphate (R09771, EC 3.1.3.83). Catalysed by D-glycero-D-manno-heptose 1,7-bisphosphate phosphatase: NFI80_04165, NFI80_20345.
(4) D-glycero-alpha-D-manno-Heptose 1-phosphate => GDP-D-glycero-alpha-D-manno-heptose. Reaction R09772. No gene is listed for this step.

## CMP-Pse5Ac7Ac biosynthesis, UDP-GlcNAc => CMP-Pse5Ac7Ac (module M01007, partly present)
(1) UDP-N-acetyl-alpha-D-glucosamine => UDP-2-acetamido-2,6-dideoxy-beta-L-arabino-hexos-4-ulose. UDP-N-acetyl-alpha-D-glucosamine <=> UDP-2-acetamido-2,6-dideoxy-beta-L-arabino-hexos-4-ulose + H2O (R09697, EC 4.2.1.115). Catalysed by UDP-N-acetylglucosamine 4,6-dehydratase: pseB (NFI80_14140).
(2) UDP-2-acetamido-2,6-dideoxy-beta-L-arabino-hexos-4-ulose => UDP-4-amino-4,6-dideoxy-N-acetyl-beta-L-altrosamine. Reaction R09825. No gene is listed for this step.
(3) UDP-4-amino-4,6-dideoxy-N-acetyl-beta-L-altrosamine => UDP-2,4-bis(acetamido)-2,4,6-trideoxy-beta-L-altropyranose. Reaction R09842. No gene is listed for this step.
(4) UDP-2,4-bis(acetamido)-2,4,6-trideoxy-beta-L-altropyranose => 2,4-Bis(acetamido)-2,4,6-trideoxy-beta-L-altropyranose. Reaction R09834. No gene is listed for this step.
(5) 2,4-Bis(acetamido)-2,4,6-trideoxy-beta-L-altropyranose => Pseudaminic acid. 2,4-Bis(acetamido)-2,4,6-trideoxy-beta-L-altropyranose + Phosphoenolpyruvate + H2O <=> Pseudaminic acid + Orthophosphate (R09841, EC 2.5.1.97). Catalysed by pseudaminic acid synthase: pseI (NFI80_14160).
(6) Pseudaminic acid => CMP-pseudaminic acid. Pseudaminic acid + CTP <=> CMP-pseudaminic acid + Diphosphate (R09843, EC 2.7.7.81). Catalysed by pseudaminic acid cytidylyltransferase: pseF (NFI80_14150).

## Further reactions
- UDP-glucose => UDP-glucuronate. UDP-glucose + H2O + 2 NAD+ <=> UDP-glucuronate + 2 NADH + 2 H+ (R00286, EC 1.1.1.22). Catalysed by UDPglucose 6-dehydrogenase: NFI80_22475.
- CDP-3,6-dideoxy-D-glucose <=> CDP-3,6-dideoxy-D-mannose (R04266, EC 5.1.3.10). Catalysed by CDP-paratose 2-epimerase: NFI80_15155, NFI80_19320.
- UDP-N-acetyl-alpha-D-glucosamine <=> UDP-N-acetyl-D-mannosamine (R00420, EC 5.1.3.14). Catalysed by UDP-N-acetylglucosamine 2-epimerase (non-hydrolysing): wecB (NFI80_13230).
- D-Mannose 1-phosphate <=> GDP-mannose. GTP + D-Mannose 1-phosphate <=> Diphosphate + GDP-mannose (R00885, EC 2.7.7.13). Catalysed by mannose-1-phosphate guanylyltransferase: NFI80_18050.
- N-Acetylneuraminate => N-Acetyl-D-mannosamine. N-Acetylneuraminate <=> N-Acetyl-D-mannosamine + Pyruvate (R01811, EC 4.1.3.3). Catalysed by N-acetylneuraminate lyase: NFI80_08230.
- D-Glucose 1-phosphate <=> UDP-glucose. UTP + D-Glucose 1-phosphate <=> Diphosphate + UDP-glucose (R00289, EC 2.7.7.9). Catalysed by UTP--glucose-1-phosphate uridylyltransferase: galU (NFI80_14050).

## Modules complete in this genome
- CMP-KDO biosynthesis, ribulose-5P => CMP-KDO (M00063)
- ADP-LDmanHep biosynthesis, sedoheptulose-7P => ADP-LDmanHep (M00064)
- dTDP-L-Rha biosynthesis, Glc-1P => dTDP-L-Rha (M00793)
- GDP-L-Fuc biosynthesis, GDP-Man => GDP-L-Fuc (M01016)
- UDP-GalNAcA biosynthesis, UDP-GlcNAc => UDP-GalNAcA (M01036)
